MapMan bin: Protein homeostasis > autophagy > nucleation complexes > complex-II component VPS38/UVRAG
Species: Brassica rapa
Database: MapMan bin assignment (PLAZA 5.0)
Identifier: 19.3.2.6
Parent bin: Protein homeostasis > autophagy > nucleation complexes

Genes assigned to this bin (2):
- BraA04t18031Z
- BraA03t11091Z
